One subsystem of EMBL GEMs Vibrio scophthalmi VS 12, a genome-scale metabolic model of Vibrio scophthalmi VS 12: 108 reactions and 31 genes.
The model file names no subsystems; reactions are grouped by the subsystem or pathway that their identifiers have in BiGG, VMH, KEGG or MetaCyc, so a group may be only a fragment of its pathway.

1. 3-oxoacyl-[acyl-carrier-protein] reductase (n-C4:0), EC 1.1.1.100
   Acetoacetyl-ACP + H+ + NADPH <=> (3R)-3-Hydroxyacyl-[acyl-carrier protein] + NADP+  (cytosol)
   Genes: fabG [WP_038219961_1]

2. 3-hydroxyacyl-[acyl-carrier-protein] dehydratase (n-C4:0), EC 4.2.1.58
   (3R)-3-Hydroxyacyl-[acyl-carrier protein] => But-2-enoyl-[acyl-carrier protein] + H2O  (cytosol)
   Genes: fabA [WP_005597411_1] or WP_038219102.1

3. Enoyl-[acyl-carrier-protein] reductase (NADH) (n-C4:0), EC 2.3.1.-
   But-2-enoyl-[acyl-carrier protein] + H+ + NADH => Butyryl-ACP (n-C4:0ACP) + NAD+  (cytosol)

4. 3-oxoacyl-[acyl-carrier-protein] synthase (n-C6:0), EC 2.3.1.86
   Butyryl-ACP (n-C4:0ACP) + H+ + Malonyl-[acyl-carrier protein] => 3-Oxohexanoyl-[acyl-carrier protein] + Acyl carrier protein + CO2  (cytosol)
   Genes: WP_005595966.1 or fabB [WP_005598653_1] or WP_009385882.1

5. 3-oxoacyl-[acyl-carrier-protein] reductase (n-C6:0), EC 2.3.1.86
   3-Oxohexanoyl-[acyl-carrier protein] + H+ + NADPH <=> (R)-3-Hydroxyhexanoyl-[acyl-carrier protein] + NADP+  (cytosol)
   Genes: fabG [WP_038219961_1]

6. 3-hydroxyacyl-[acyl-carrier-protein] dehydratase (n-C6:0), EC 4.2.1.59
   (R)-3-Hydroxyhexanoyl-[acyl-carrier protein] => H2O + Trans-Hex-2-enoyl-[acyl-carrier protein]  (cytosol)
   Genes: fabA [WP_005597411_1] or WP_038219102.1

7. Enoyl-[acyl-carrier-protein] reductase (NADPH) (n-C6:0), EC 2.3.1.86
   H+ + NADPH + Trans-Hex-2-enoyl-[acyl-carrier protein] => Hexanoyl-ACP (n-C6:0ACP) + NADP+  (cytosol)

8. 3-oxoacyl-[acyl-carrier-protein] synthase (n-C8:0), EC 2.3.1.86
   H+ + Hexanoyl-ACP (n-C6:0ACP) + Malonyl-[acyl-carrier protein] => 3-Oxooctanoyl-[acyl-carrier protein] + Acyl carrier protein + CO2  (cytosol)
   Genes: WP_005595966.1 or fabB [WP_005598653_1] or WP_009385882.1

9. 3-oxoacyl-[acyl-carrier-protein] reductase (n-C8:0), EC 2.3.1.86
   3-Oxooctanoyl-[acyl-carrier protein] + H+ + NADPH <=> (R)-3-Hydroxyoctanoyl-[acyl-carrier protein] + NADP+  (cytosol)
   Genes: fabG [WP_038219961_1]

10. 3-hydroxyacyl-[acyl-carrier-protein] dehydratase (n-C8:0), EC 4.2.1.59
   (R)-3-Hydroxyoctanoyl-[acyl-carrier protein] => H2O + Trans-Oct-2-enoyl-[acyl-carrier protein]  (cytosol)
   Genes: fabA [WP_005597411_1] or WP_038219102.1

11. Enoyl-[acyl-carrier-protein] reductase (NADPH) (n-C8:0), EC 2.3.1.86
   H+ + NADPH + Trans-Oct-2-enoyl-[acyl-carrier protein] => NADP+ + Octanoyl-ACP (n-C8:0ACP)  (cytosol)

12. 3-oxoacyl-[acyl-carrier-protein] synthase (n-C10:0), EC 2.3.1.86
   H+ + Malonyl-[acyl-carrier protein] + Octanoyl-ACP (n-C8:0ACP) => 3-Oxodecanoyl-[acyl-carrier protein] + Acyl carrier protein + CO2  (cytosol)
   Genes: WP_005595966.1 or fabB [WP_005598653_1] or WP_009385882.1

13. 3-oxoacyl-[acyl-carrier-protein] reductase (n-C10:0), EC 2.3.1.86
   3-Oxodecanoyl-[acyl-carrier protein] + H+ + NADPH <=> (R)-3-Hydroxydecanoyl-[acyl-carrier protein] + NADP+  (cytosol)
   Genes: fabG [WP_038219961_1]

14. 3-hydroxyacyl-[acyl-carrier-protein] dehydratase (n-C10:0), EC 4.2.1.59
   (R)-3-Hydroxydecanoyl-[acyl-carrier protein] => H2O + Trans-Dec-2-enoyl-[acyl-carrier protein]  (cytosol)
   Genes: fabA [WP_005597411_1] or WP_038219102.1

15. Trans-2-decenoyl-ACP isomerase
   Trans-Dec-2-enoyl-[acyl-carrier protein] <=> Cis-dec-3-enoyl-[acyl-carrier protein] (n-C10:1)  (cytosol)
   Genes: fabA [WP_005597411_1]

16. 3-oxoacyl-[acyl-carrier-protein] synthase (n-C12:1), EC 2.3.1.41
   Cis-dec-3-enoyl-[acyl-carrier protein] (n-C10:1) + H+ + Malonyl-[acyl-carrier protein] => 3-oxo-cis-dodec-5-enoyl-[acyl-carrier protein] + Acyl carrier protein + CO2  (cytosol)
   Genes: fabB [WP_005598653_1] or WP_009385882.1

17. 3-oxoacyl-[acyl-carrier-protein] reductase (n-C12:1), EC 1.1.1.100
   3-oxo-cis-dodec-5-enoyl-[acyl-carrier protein] + H+ + NADPH => (R)-3-hydroxy-cis-dodec-5-enoyl-[acyl-carrier protein] + NADP+  (cytosol)
   Genes: fabG [WP_038219961_1]

18. 3-hydroxyacyl-[acyl-carrier-protein] dehydratase (n-C12:1), EC 4.2.1.61
   (R)-3-hydroxy-cis-dodec-5-enoyl-[acyl-carrier protein] => H2O + Trans-3-cis-5-dodecenoyl-[acyl-carrier protein]  (cytosol)
   Genes: fabA [WP_005597411_1] or WP_038219102.1

19. Enoyl-[acyl-carrier-protein] reductase (NADH) (n-C12:1), EC 1.3.1.9
   H+ + NADH + Trans-3-cis-5-dodecenoyl-[acyl-carrier protein] => Cis-dodec-5-enoyl-[acyl-carrier protein] (n-C12:1) + NAD+  (cytosol)

20. 3-oxoacyl-[acyl-carrier-protein] synthase (n-C14:1), EC 2.3.1.41
   Cis-dodec-5-enoyl-[acyl-carrier protein] (n-C12:1) + H+ + Malonyl-[acyl-carrier protein] => 3-oxo-cis-myristol-7-eoyl-[acyl-carrier protein] + Acyl carrier protein + CO2  (cytosol)
   Genes: fabB [WP_005598653_1] or WP_009385882.1

21. 3-oxoacyl-[acyl-carrier-protein] reductase (n-C14:1), EC 1.1.1.100
   3-oxo-cis-myristol-7-eoyl-[acyl-carrier protein] + H+ + NADPH => (R)-3-hydroxy-cis-myristol-7-eoyl-[acyl-carrier protein] + NADP+  (cytosol)
   Genes: fabG [WP_038219961_1]

22. 3-hydroxyacyl-[acyl-carrier-protein] dehydratase (n-C14:1), EC 4.2.1.61
   (R)-3-hydroxy-cis-myristol-7-eoyl-[acyl-carrier protein] => H2O + Trans-3-cis-7-myristoleoyl-[acyl-carrier protein]  (cytosol)
   Genes: fabA [WP_005597411_1] or WP_038219102.1

23. Enoyl-[acyl-carrier-protein] reductase (NADH) (n-C14:1), EC 1.3.1.9
   H+ + NADH + Trans-3-cis-7-myristoleoyl-[acyl-carrier protein] => NAD+ + Cis-tetradec-7-enoyl-[acyl-carrier protein] (n-C14:1)  (cytosol)

24. 3-oxoacyl-[acyl-carrier-protein] synthase (n-C16:1), EC 2.3.1.41
   H+ + Malonyl-[acyl-carrier protein] + Cis-tetradec-7-enoyl-[acyl-carrier protein] (n-C14:1) => 3-oxo-cis-palm-9-eoyl-[acyl-carrier protein] + Acyl carrier protein + CO2  (cytosol)
   Genes: fabB [WP_005598653_1] or WP_009385882.1

25. 3-oxoacyl-[acyl-carrier-protein] reductase (n-C16:1), EC 1.1.1.100
   3-oxo-cis-palm-9-eoyl-[acyl-carrier protein] + H+ + NADPH => (R)-3-hydroxy-cis-palm-9-eoyl-[acyl-carrier protein] + NADP+  (cytosol)
   Genes: fabG [WP_038219961_1]

26. 3-hydroxyacyl-[acyl-carrier-protein] dehydratase (n-C16:1), EC 4.2.1.61
   (R)-3-hydroxy-cis-palm-9-eoyl-[acyl-carrier protein] => H2O + Trans-3-cis-9-palmitoleoyl-[acyl-carrier protein]  (cytosol)
   Genes: fabA [WP_005597411_1] or WP_038219102.1

27. Enoyl-[acyl-carrier-protein] reductase (NADH) (n-C16:1), EC 1.3.1.9
   H+ + NADH + Trans-3-cis-9-palmitoleoyl-[acyl-carrier protein] => Cis-hexadec-9-enoyl-[acyl-carrier protein] (n-C16:1) + NAD+  (cytosol)

28. 3-oxoacyl-[acyl-carrier-protein] synthase (n-C18:1), EC 2.3.1.179
   H+ + Cis-hexadec-9-enoyl-[acyl-carrier protein] (n-C16:1) + Malonyl-[acyl-carrier protein] => 3-oxo-cis-vacc-11-enoyl-[acyl-carrier protein] + Acyl carrier protein + CO2  (cytosol)
   Genes: WP_005595966.1 or fabB [WP_005598653_1] or WP_009385882.1

29. 3-oxoacyl-[acyl-carrier-protein] reductase (n-C18:1), EC 1.1.1.100
   3-oxo-cis-vacc-11-enoyl-[acyl-carrier protein] + H+ + NADPH => (R)-3-hydroxy-cis-vacc-11-enoyl-[acyl-carrier protein] + NADP+  (cytosol)
   Genes: fabG [WP_038219961_1]

30. 3-hydroxyacyl-[acyl-carrier-protein] dehydratase (n-C18:1), EC 4.2.1.61
   (R)-3-hydroxy-cis-vacc-11-enoyl-[acyl-carrier protein] => H2O + Trans-3-cis-11-vacceoyl-[acyl-carrier protein]  (cytosol)
   Genes: fabA [WP_005597411_1] or WP_038219102.1

31. Enoyl-[acyl-carrier-protein] reductase (NADH) (n-C18:1), EC 1.3.1.9
   H+ + NADH + Trans-3-cis-11-vacceoyl-[acyl-carrier protein] => NAD+ + Cis-octadec-11-enoyl-[acyl-carrier protein] (n-C18:1)  (cytosol)

32. Acyl-[acyl-carrier-protein] synthetase (n-C14:0), EC 6.2.1.20
   Acyl carrier protein + ATP + Tetradecanoate (n-C14:0) => AMP + Myristoyl-ACP (n-C14:0ACP) + Diphosphate  (cytosol)
   Genes: WP_065430123.1

33. 3-oxoacyl-[acyl-carrier-protein] synthase (n-C16:0), EC 2.3.1.86
   H+ + Malonyl-[acyl-carrier protein] + Myristoyl-ACP (n-C14:0ACP) => 3-Oxohexadecanoyl-[acyl-carrier protein] + Acyl carrier protein + CO2  (cytosol)
   Genes: WP_005595966.1 or fabB [WP_005598653_1] or WP_009385882.1

34. 3-oxoacyl-[acyl-carrier-protein] reductase (n-C16:0), EC 2.3.1.86
   3-Oxohexadecanoyl-[acyl-carrier protein] + H+ + NADPH <=> R-3-hydroxypalmitoyl-[acyl-carrier protein] + NADP+  (cytosol)
   Genes: fabG [WP_038219961_1]

35. 3-hydroxyacyl-[acyl-carrier-protein] dehydratase (n-C16:0), EC 4.2.1.59
   R-3-hydroxypalmitoyl-[acyl-carrier protein] => H2O + Trans-Hexadec-2-enoyl-[acyl-carrier protein]  (cytosol)
   Genes: fabA [WP_005597411_1] or WP_038219102.1

36. Enoyl-[acyl-carrier-protein] reductase (NADH) (n-C16:0), EC 1.3.1.9
   H+ + NADH + Trans-Hexadec-2-enoyl-[acyl-carrier protein] => NAD+ + Palmitoyl-ACP (n-C16:0ACP)  (cytosol)

37. 3-oxoacyl-[acyl-carrier-protein] synthase (n-C18:0), EC 2.3.1.41
   H+ + Malonyl-[acyl-carrier protein] + Palmitoyl-ACP (n-C16:0ACP) => 3-Oxooctadecanoyl-[acyl-carrier protein] + Acyl carrier protein + CO2  (cytosol)
   Genes: WP_005595966.1 or fabB [WP_005598653_1] or WP_009385882.1

38. 3-oxoacyl-[acyl-carrier-protein] reductase (n-C18:0), EC 1.1.1.100
   3-Oxooctadecanoyl-[acyl-carrier protein] + H+ + NADPH <=> (R)-3-Hydroxyoctadecanoyl-[acyl-carrier protein] + NADP+  (cytosol)
   Genes: fabG [WP_038219961_1]

39. 3-hydroxyacyl-[acyl-carrier-protein] dehydratase (n-C18:0), EC 4.2.1.61
   (R)-3-Hydroxyoctadecanoyl-[acyl-carrier protein] => H2O + Trans-octadec-2-enoyl-[acyl-carrier protein]  (cytosol)
   Genes: fabA [WP_005597411_1] or WP_038219102.1

40. Enoyl-[acyl-carrier-protein] reductase (NADH) (n-C18:0), EC 1.3.1.9
   H+ + NADH + Trans-octadec-2-enoyl-[acyl-carrier protein] => NAD+ + Octadecanoyl-ACP (n-C18:0ACP)  (cytosol)

41. Acyl-[acyl-carrier-protein] synthetase  (n-C14:1), EC 6.2.1.20
   Acyl carrier protein + ATP + Tetradecenoate (n-C14:1) => AMP + Diphosphate + Cis-tetradec-7-enoyl-[acyl-carrier protein] (n-C14:1)  (cytosol)
   Genes: WP_065430123.1

42. Fatty-acyl-ACP hydrolase, EC 3.1.2.14
   H2O + Cis-tetradec-7-enoyl-[acyl-carrier protein] (n-C14:1) => Acyl carrier protein + H+ + Tetradecenoate (n-C14:1)  (cytosol)
   Genes: WP_065431686.1

43. Acyl-[acyl-carrier-protein] synthetase  (n-C16:0), EC 6.2.1.20
   Acyl carrier protein + ATP + Hexadecanoate (n-C16:0) => AMP + Palmitoyl-ACP (n-C16:0ACP) + Diphosphate  (cytosol)
   Genes: WP_065430123.1

44. Fatty-acyl-ACP hydrolase, EC 3.1.2.14
   H2O + Palmitoyl-ACP (n-C16:0ACP) => Acyl carrier protein + H+ + Hexadecanoate (n-C16:0)  (cytosol)
   Genes: WP_065431686.1

45. Acyl-[acyl-carrier-protein] synthetase  (n-C16:1)
   Acyl carrier protein + ATP + Hexadecenoate (n-C16:1) => AMP + Cis-hexadec-9-enoyl-[acyl-carrier protein] (n-C16:1) + Diphosphate  (cytosol)
   Genes: WP_065430123.1

46. Fatty-acyl-ACP hydrolase, EC 3.1.2.14
   H2O + Cis-hexadec-9-enoyl-[acyl-carrier protein] (n-C16:1) => Acyl carrier protein + H+ + Hexadecenoate (n-C16:1)  (cytosol)
   Genes: WP_065431686.1

47. Acyl-[acyl-carrier-protein] synthetase  (n-C18:1)
   Acyl carrier protein + ATP + Octadecenoate (n-C18:1) => AMP + Cis-octadec-11-enoyl-[acyl-carrier protein] (n-C18:1) + Diphosphate  (cytosol)
   Genes: WP_065430123.1

48. Acyl-[acyl-carrier-protein] synthetase  (n-C18:0), EC 6.2.1.20
   Acyl carrier protein + ATP + Octadecanoate (n-C18:0) => AMP + Octadecanoyl-ACP (n-C18:0ACP) + Diphosphate  (cytosol)
   Genes: WP_065430123.1

49. Acyl-[acyl-carrier-protein] synthetase  (n-C12:0), EC 6.2.1.
   Acyl carrier protein + ATP + Dodecanoate (n-C12:0) => AMP + Dodecanoyl-ACP (n-C12:0ACP) + Diphosphate  (cytosol)
   Genes: WP_065430123.1

50. 3-oxoacyl-[acyl-carrier-protein] synthase (n-C14:0), EC 2.3.1.86
   Dodecanoyl-ACP (n-C12:0ACP) + H+ + Malonyl-[acyl-carrier protein] => 3-Oxotetradecanoyl-[acyl-carrier protein] + Acyl carrier protein + CO2  (cytosol)
   Genes: WP_005595966.1 or fabB [WP_005598653_1] or WP_009385882.1

51. 3-oxoacyl-[acyl-carrier-protein] reductase (n-C14:0), EC 2.3.1.86
   3-Oxotetradecanoyl-[acyl-carrier protein] + H+ + NADPH <=> (R)-3-Hydroxytetradecanoyl-[acyl-carrier protein] + NADP+  (cytosol)
   Genes: fabG [WP_038219961_1]

52. 3-hydroxyacyl-[acyl-carrier-protein] dehydratase (n-C14:0), EC 4.2.1.59
   (R)-3-Hydroxytetradecanoyl-[acyl-carrier protein] => H2O + Trans-Tetradec-2-enoyl-[acyl-carrier protein]  (cytosol)
   Genes: fabA [WP_005597411_1] or WP_038219102.1

53. Enoyl-[acyl-carrier-protein] reductase (NADH) (n-C14:0), EC 2.3.1.-
   H+ + NADH + Trans-Tetradec-2-enoyl-[acyl-carrier protein] => Myristoyl-ACP (n-C14:0ACP) + NAD+  (cytosol)

54. Fatty-acyl-ACP hydrolase, EC 3.1.2.14
   H2O + Myristoyl-ACP (n-C14:0ACP) => Acyl carrier protein + H+ + Tetradecanoate (n-C14:0)  (cytosol)
   Genes: WP_065431686.1

55. Acyl-[acyl-carrier-protein] synthetase  (n-C10:0), EC 6.2.1.20
   Acyl carrier protein + ATP + Decanoate (n-C10:0) => AMP + Decanoyl-ACP (n-C10:0ACP) + Diphosphate  (cytosol)
   Genes: WP_065430123.1

56. 3-oxoacyl-[acyl-carrier-protein] synthase (n-C12:0), EC 2.3.1.86
   Decanoyl-ACP (n-C10:0ACP) + H+ + Malonyl-[acyl-carrier protein] => 3-Oxododecanoyl-[acyl-carrier protein] + Acyl carrier protein + CO2  (cytosol)
   Genes: WP_005595966.1 or fabB [WP_005598653_1] or WP_009385882.1

57. 3-oxoacyl-[acyl-carrier-protein] reductase (n-C12:0), EC 2.3.1.86
   3-Oxododecanoyl-[acyl-carrier protein] + H+ + NADPH <=> (R)-3-Hydroxydodecanoyl-[acyl-carrier protein] + NADP+  (cytosol)
   Genes: fabG [WP_038219961_1]

58. 3-hydroxyacyl-[acyl-carrier-protein] dehydratase (n-C12:0), EC 4.2.1.59
   (R)-3-Hydroxydodecanoyl-[acyl-carrier protein] => H2O + Trans-Dodec-2-enoyl-[acyl-carrier protein]  (cytosol)
   Genes: fabA [WP_005597411_1] or WP_038219102.1

59. Enoyl-[acyl-carrier-protein] reductase (NADPH) (n-C12:0), EC 2.3.1.86
   H+ + NADPH + Trans-Dodec-2-enoyl-[acyl-carrier protein] => Dodecanoyl-ACP (n-C12:0ACP) + NADP+  (cytosol)

60. Fatty-acyl-ACP hydrolase, EC 3.1.2.21
   Dodecanoyl-ACP (n-C12:0ACP) + H2O => Acyl carrier protein + Dodecanoate (n-C12:0) + H+  (cytosol)
   Genes: WP_065431686.1

61. Acyl-[acyl-carrier-protein] synthetase  (n-C8:0), EC 6.2.1.
   Acyl carrier protein + ATP + Octanoate (n-C8:0) => AMP + Octanoyl-ACP (n-C8:0ACP) + Diphosphate  (cytosol)
   Genes: WP_065430123.1

62. Fatty-acyl-ACP hydrolase, EC 3.1.2.21
   H2O + Octanoyl-ACP (n-C8:0ACP) => Acyl carrier protein + H+ + Octanoate (n-C8:0)  (cytosol)
   Genes: WP_065431686.1

63. Fatty-acyl-ACP hydrolase, EC 3.1.2.21
   Decanoyl-ACP (n-C10:0ACP) + H2O => Acyl carrier protein + Decanoate (n-C10:0) + H+  (cytosol)
   Genes: WP_065431686.1

64. D-alanine-D-alanine ligase (reversible), EC 6.3.2.4
   2 D-Alanine + ATP <=> ADP + D-Alanyl-D-alanine + H+ + Phosphate  (cytosol)
   Genes: WP_065431742.1

65. UDP-N-acetylmuramoyl-L-alanyl-D-glutamyl-meso-2,6-diaminopimeloyl-D-alanyl-D-alanine synthetase, EC 6.3.2.10
   D-Alanyl-D-alanine + ATP + UDP-N-acetylmuramoyl-L-alanyl-D-gamma-glutamyl-meso-2,6-diaminopimelate => ADP + H+ + Phosphate + UDP-N-acetylmuramoyl-L-alanyl-D-glutamyl-meso-2,6-diaminopimeloyl-D-alanyl-D-alanine  (cytosol)
   Genes: WP_065430843.1

66. Phospho-N-acetylmuramoyl-pentapeptide-transferase (meso-2,6-diaminopimelate), EC 2.7.8.13
   Undecaprenyl phosphate + UDP-N-acetylmuramoyl-L-alanyl-D-glutamyl-meso-2,6-diaminopimeloyl-D-alanyl-D-alanine => Undecaprenyl-diphospho-N-acetylmuramoyl-L-alanyl-D-glutamyl-meso-2,6-diaminopimeloyl-D-alanyl-D-alanine + UMP  (cytosol)
   Genes: WP_005594069.1

67. UDP-N-acetylglucosamine-N-acetylmuramyl-(pentapeptide)pyrophosphoryl-undecaprenol N-acetylglucosamine transferase, EC 2.4.1.227
   UDP-N-acetyl-D-glucosamine + Undecaprenyl-diphospho-N-acetylmuramoyl-L-alanyl-D-glutamyl-meso-2,6-diaminopimeloyl-D-alanyl-D-alanine => H+ + Undecaprenyl-diphospho-N-acetylmuramoyl-(N-acetylglucosamine)-L-ala-D-glu-meso-2,6-diaminopimeloyl-D-ala-D-ala + UDP  (cytosol)
   Genes: murG [WP_005594072_1]

68. Fatty-acid-CoA ligase (decanoate transport via vectoral Co-A coupling)
   ATP [cytosol] + CoA [cytosol] + Decanoate (n-C10:0) [periplasm] + H+ [periplasm] => AMP [cytosol] + Decanoyl-CoA (n-C10:0CoA) [cytosol] + H+ [cytosol] + Diphosphate [cytosol]
   Genes: fadD [WP_065430086_1] or WP_065431579.1

69. Fatty-acid-CoA thioesterase (decanoate), EC 3.1.2.2
   Decanoyl-CoA (n-C10:0CoA) + H2O => CoA + Decanoate (n-C10:0) + H+  (cytosol)
   Genes: WP_065431079.1

70. Fatty-acid-CoA ligase (dodecanoate transport via vectoral Co-A coupling)
   ATP [cytosol] + CoA [cytosol] + Dodecanoate (n-C12:0) [periplasm] + H+ [periplasm] => AMP [cytosol] + Dodecanoyl-CoA (n-C12:0CoA) [cytosol] + H+ [cytosol] + Diphosphate [cytosol]
   Genes: fadD [WP_065430086_1] or WP_065431579.1

71. Fatty-acid-CoA thioesterase (dodecanoate), EC 3.1.2.2
   Dodecanoyl-CoA (n-C12:0CoA) + H2O => CoA + Dodecanoate (n-C12:0) + H+  (cytosol)
   Genes: WP_065431079.1

72. Fatty-acid-CoA ligase (tetradecanoate transport via vectoral Co-A coupling)
   ATP [cytosol] + CoA [cytosol] + H+ [periplasm] + Tetradecanoate (n-C14:0) [periplasm] => AMP [cytosol] + H+ [cytosol] + Diphosphate [cytosol] + Tetradecanoyl-CoA (n-C14:0CoA) [cytosol]
   Genes: fadD [WP_065430086_1] or WP_065431579.1

73. Fatty-acid-CoA thioesterase (tetradecanoate), EC 3.1.2.2
   H2O + Tetradecanoyl-CoA (n-C14:0CoA) => CoA + H+ + Tetradecanoate (n-C14:0)  (cytosol)
   Genes: WP_065431079.1 or WP_065431487.1

74. Fatty-acid-CoA ligase (tetradecenoate transport via vectoral Co-A coupling)
   ATP [cytosol] + CoA [cytosol] + H+ [periplasm] + Tetradecenoate (n-C14:1) [periplasm] => AMP [cytosol] + H+ [cytosol] + Diphosphate [cytosol] + Tetradecenoyl-CoA (n-C14:1CoA) [cytosol]
   Genes: fadD [WP_065430086_1] or WP_065431579.1

75. Fatty-acid-CoA thioesterase (tetradecenoate)
   H2O + Tetradecenoyl-CoA (n-C14:1CoA) => CoA + H+ + Tetradecenoate (n-C14:1)  (cytosol)
   Genes: WP_065431079.1

76. Fatty-acid-CoA ligase (hexadecanoate transport via vectoral Co-A coupling)
   ATP [cytosol] + CoA [cytosol] + H+ [periplasm] + Hexadecanoate (n-C16:0) [periplasm] => AMP [cytosol] + H+ [cytosol] + Palmitoyl-CoA (n-C16:0CoA) [cytosol] + Diphosphate [cytosol]
   Genes: fadD [WP_065430086_1] or WP_065431579.1

77. Fatty-acid-CoA thioesterase (hexadecanoate), EC 3.1.2.22
   H2O + Palmitoyl-CoA (n-C16:0CoA) => CoA + H+ + Hexadecanoate (n-C16:0)  (cytosol)
   Genes: WP_065431079.1 or WP_065431487.1

78. Fatty-acid-CoA ligase (hexadecenoate transport via vectoral Co-A coupling)
   ATP [cytosol] + CoA [cytosol] + H+ [periplasm] + Hexadecenoate (n-C16:1) [periplasm] => AMP [cytosol] + H+ [cytosol] + Hexadecenoyl-CoA (n-C16:1CoA) [cytosol] + Diphosphate [cytosol]
   Genes: fadD [WP_065430086_1] or WP_065431579.1

79. Fatty-acid-CoA thioesterase (hexadecenoate)
   H2O + Hexadecenoyl-CoA (n-C16:1CoA) => CoA + H+ + Hexadecenoate (n-C16:1)  (cytosol)
   Genes: WP_065431079.1 or WP_065431487.1

80. Fatty-acid-CoA ligase (octadecanoate transport via vectoral Co-A coupling)
   ATP [cytosol] + CoA [cytosol] + H+ [periplasm] + Octadecanoate (n-C18:0) [periplasm] => AMP [cytosol] + H+ [cytosol] + Diphosphate [cytosol] + Stearoyl-CoA (n-C18:0CoA) [cytosol]
   Genes: fadD [WP_065430086_1] or WP_065431579.1

81. Fatty-acid-CoA thioesterase (octadecanoate), EC 3.1.2.2
   H2O + Stearoyl-CoA (n-C18:0CoA) => CoA + H+ + Octadecanoate (n-C18:0)  (cytosol)
   Genes: WP_065431079.1

82. Fatty-acid-CoA ligase (octadecenoate transport via vectoral Co-A coupling)
   ATP [cytosol] + CoA [cytosol] + H+ [periplasm] + Octadecenoate (n-C18:1) [periplasm] => AMP [cytosol] + H+ [cytosol] + Octadecenoyl-CoA (n-C18:1CoA) [cytosol] + Diphosphate [cytosol]
   Genes: fadD [WP_065430086_1] or WP_065431579.1

83. Fatty-acid-CoA thioesterase (octadecenoate)
   H2O + Octadecenoyl-CoA (n-C18:1CoA) => CoA + H+ + Octadecenoate (n-C18:1)  (cytosol)
   Genes: WP_065431079.1

84. Fatty-acid-CoA ligase (hexanoate transport via vectoral Co-A coupling)
   ATP [cytosol] + CoA [cytosol] + H+ [periplasm] + Hexanoate (n-C6:0) [periplasm] => AMP [cytosol] + H+ [cytosol] + Hexanoyl-CoA (n-C6:0CoA) [cytosol] + Diphosphate [cytosol]
   Genes: fadD [WP_065430086_1] or WP_065431579.1

85. Fatty-acid-CoA thioesterase (hexanoate)
   H2O + Hexanoyl-CoA (n-C6:0CoA) => CoA + H+ + Hexanoate (n-C6:0)  (cytosol)
   Genes: WP_065431079.1

86. Fatty-acid-CoA ligase (octanoate transport via vectoral Co-A coupling)
   ATP [cytosol] + CoA [cytosol] + H+ [periplasm] + Octanoate (n-C8:0) [periplasm] => AMP [cytosol] + H+ [cytosol] + Octanoyl-CoA (n-C8:0CoA) [cytosol] + Diphosphate [cytosol]
   Genes: fadD [WP_065430086_1] or WP_065431579.1

87. Fatty-acid-CoA thioesterase (octanoate)
   H2O + Octanoyl-CoA (n-C8:0CoA) => CoA + H+ + Octanoate (n-C8:0)  (cytosol)
   Genes: WP_065431079.1

88. Glucosamine-1-phosphate N-acetyltransferase, EC 2.3.1.157
   Acetyl-CoA + D-Glucosamine 1-phosphate => N-Acetyl-D-glucosamine 1-phosphate + CoA + H+  (cytosol)
   Genes: WP_065429594.1

89. UDP-N-acetylglucosamine diphosphorylase, EC 2.7.7.23
   N-Acetyl-D-glucosamine 1-phosphate + H+ + UTP => Diphosphate + UDP-N-acetyl-D-glucosamine  (cytosol)
   Genes: WP_065429594.1

90. UDP-N-acetylglucosamine 1-carboxyvinyltransferase, EC 2.5.1.7
   Phosphoenolpyruvate + UDP-N-acetyl-D-glucosamine => Phosphate + UDP-N-acetyl-3-O-(1-carboxyvinyl)-D-glucosamine  (cytosol)
   Genes: murA [WP_009385798_1]

91. UDP-N-acetylenolpyruvoylglucosamine reductase, EC 1.3.1.98
   H+ + NADPH + UDP-N-acetyl-3-O-(1-carboxyvinyl)-D-glucosamine => NADP+ + UDP-N-acetylmuramate  (cytosol)
   Genes: WP_065429676.1

92. UDP-N-acetylmuramoyl-L-alanine synthetase, EC 6.3.2.8
   L-Alanine + ATP + UDP-N-acetylmuramate => ADP + H+ + Phosphate + UDP-N-acetylmuramoyl-L-alanine  (cytosol)
   Genes: WP_065430841.1

93. UDP-N-acetylmuramoyl-L-alanyl-D-glutamate synthetase, EC 6.3.2.9
   ATP + D-Glutamate + UDP-N-acetylmuramoyl-L-alanine => ADP + H+ + Phosphate + UDP-N-acetylmuramoyl-L-alanyl-D-glutamate  (cytosol)
   Genes: WP_083181415.1

94. UDP-N-acetylmuramoyl-L-alanyl-D-glutamyl-meso-2,6-diaminopimelate synthetase, EC 6.3.2.13
   Meso-2,6-Diaminoheptanedioate + ATP + UDP-N-acetylmuramoyl-L-alanyl-D-glutamate => ADP + H+ + Phosphate + UDP-N-acetylmuramoyl-L-alanyl-D-gamma-glutamyl-meso-2,6-diaminopimelate  (cytosol)
   Genes: WP_065430844.1

95. UTP-glucose-1-phosphate uridylyltransferase (irreversible), EC 2.7.7.9
   D-Glucose 1-phosphate + H+ + UTP => Diphosphate + UDPglucose  (cytosol)
   Genes: galU [WP_065429774_1]

96. UDPglucose 6-dehydrogenase, EC 1.1.1.22
   H2O + 2 NAD+ + UDPglucose => 3 H+ + 2 NADH + UDP-D-glucuronate  (cytosol)

97. GDP-mannose phyrophosphatase, EC 3.6.1.21
   GDP-D-mannose + H2O => GMP + 2 H+ + D-Mannose 1-phosphate  (cytosol)

98. Glutamine-fructose-6-phosphate transaminase, EC 2.6.1.16
   D-Fructose 6-phosphate + L-Glutamine => D-Glucosamine 6-phosphate + L-Glutamate  (cytosol)
   Genes: WP_065430989.1

99. Phosphoglucosamine mutase, EC 5.4.2.10
   D-Glucosamine 1-phosphate <=> D-Glucosamine 6-phosphate  (cytosol)
   Genes: WP_005593306.1

100. Glutamate racemase, EC 5.1.1.3
   D-Glutamate <=> L-Glutamate  (cytosol)
   Genes: WP_065431045.1

101. Myo-inositol 1-phosphatase, EC 3.1.3.25
   H2O + 1D-myo-Inositol 1-phosphate => Myo-Inositol + Phosphate  (cytosol)
   Genes: suhB [WP_005592835_1]

102. Phospholipase A (phosphatidylglycerol)
   H2O + 0.02 Phosphatidylglycerol (Ecoli) => H+ + 0.36 Hexadecanoate (n-C16:0) + 0.07 Hexadecenoate (n-C16:1) + 0.5 Octadecenoate (n-C18:1) + 0.02 Tetradecanoate (n-C14:0) + 0.05 Tetradecenoate (n-C14:1) + 0.02 Acyl-glycerophosphoglycerol (E.coli)  (cytosol)
   Genes: WP_065431403.1

103. Lysophospholipase L (acyl-glycerophosphoglycerol)
   H2O + 0.02 Acyl-glycerophosphoglycerol (E.coli) => Glycerophosphoglycerol + H+ + 0.36 Hexadecanoate (n-C16:0) + 0.07 Hexadecenoate (n-C16:1) + 0.5 Octadecenoate (n-C18:1) + 0.02 Tetradecanoate (n-C14:0) + 0.05 Tetradecenoate (n-C14:1)  (cytosol)

104. Phosphlipase A (phosphatidylethanolamine)
   H2O + 0.02 Phosphatidylethanolamine (ecoli) => H+ + 0.36 Hexadecanoate (n-C16:0) + 0.07 Hexadecenoate (n-C16:1) + 0.5 Octadecenoate (n-C18:1) + 0.02 Tetradecanoate (n-C14:0) + 0.05 Tetradecenoate (n-C14:1) + 0.02 Acyl-glycerophosphoethanolamine (E.coli)  (cytosol)
   Genes: WP_065431403.1

105. Lysophospholipase L (acyl-glycerophosphoethanolamine)
   H2O + 0.02 Acyl-glycerophosphoethanolamine (E.coli) => Sn-Glycero-3-phosphoethanolamine + H+ + 0.36 Hexadecanoate (n-C16:0) + 0.07 Hexadecenoate (n-C16:1) + 0.5 Octadecenoate (n-C18:1) + 0.02 Tetradecanoate (n-C14:0) + 0.05 Tetradecenoate (n-C14:1)  (cytosol)

106. Undecaprenyl-diphosphatase
   H2O + Undecaprenyl diphosphate => H+ + Phosphate + Undecaprenyl phosphate  (cytosol)
   Genes: WP_005598096.1 or WP_065431329.1

107. Undecaprenyl phosphate 4-amino-4-deoxy L-arabinose synthase
   Undecaprenyl phosphate + Uridine 5''-diphospho-{beta}-4-deoxy-4-amino-L-arabinose => Undecaprenyl phosphate-4-amino-4-deoxy-L-arabinose + UDP  (cytosol)
   Genes: WP_065430610.1

108. Undecaprenyl-diphosphatase (periplasm)
   H2O + Undecaprenyl diphosphate => H+ + Phosphate + Undecaprenyl phosphate  (extracellular space)
   Genes: WP_005598096.1

Subsystem: Cell Envelope Biosynthesis